Organism: Mus musculus (translated from human by orthology)
Evidence: text mining, prediction, high-throughput screens or automatic expansion of pathway diagrams; not curated as such by hand

Text-mined or predicted regulation:
Transcription factors without a cited paper, each regulates transcription of [this gene product]: Ahr, Arnt, Ascl1, Bhlhe22, Clock, Hif1a, Ncoa3, Nme2, Pdx1, Relb, Setdb1, Sox11, Zbtb33 [ReMap, DoRothEA confidence D]; Cebpa, Ctcf, E2f1, Egr1, Esr1, Ets1, Fos, Foxa1, Gata2, Gata3, Hnf4a, Runx1, Sox2, Stat1, Tfap2c, Tp53 [PAZAR, DoRothEA confidence D]

Target: Ksr2
Identifier: Q3UVC0
Protein name: Kinase suppressor of Ras 2